Organism: Algoriphagus halophilus. Proteins placed by automatic annotation (unreviewed entries).

Sub-pathway: L-glutamate 5-semialdehyde from L-glutamate
Step 1 of 2: glutamate 5-kinase (EC 2.7.2.11). Genes: proB (SAMN05444394_3607, A0A1N6H7A7)
  L-glutamate + ATP = L-glutamyl 5-phosphate + ADP [RHEA:14877]
Step 2 of 2: glutamate-5-semialdehyde dehydrogenase (EC 1.2.1.41). Genes: proA (SAMN05444394_3606, A0A1N6H707)
  L-glutamate 5-semialdehyde + phosphate + NADP(+) = L-glutamyl 5-phosphate + NADPH + H(+) [RHEA:19541]

Sub-pathway: L-proline from L-glutamate 5-semialdehyde
Step 1 of 1: pyrroline-5-carboxylate reductase (EC 1.5.1.2). Genes: proC (SAMN05444394_1159, A0A1N6DMN5)
  L-proline + NADP(+) = (S)-1-pyrroline-5-carboxylate + NADPH + 2 H(+) [RHEA:14109]
  L-proline + NAD(+) = (S)-1-pyrroline-5-carboxylate + NADH + 2 H(+) [RHEA:14105]

Not placed at a step:
Other members. Genes: SAMN05444394_3385 (A0A1N6GY87)

Pathway: L-proline biosynthesis (amino-acid biosynthesis) in Algoriphagus halophilus.
